L-tryptophan degradation via pyruvate pathway in Crenobacter luteus

Class: Amino-acid degradation. Proteins placed by automatic annotation (unreviewed entries).

Sub-pathway: indole and pyruvate from L-tryptophan
Step 1 of 1: tryptophanase (EC 4.1.99.1). Genes: tnaA (AVW16_01100, A0A163CGF0)
  L-tryptophan + H2O = indole + pyruvate + NH4(+) [RHEA:19553]
